L-alanine degradation via transaminase pathway in Calypte anna

Class: Amino-acid degradation. Proteins placed by automatic annotation (unreviewed entries).

Sub-pathway: pyruvate from L-alanine
Step 1 of 1: alanine transaminase (EC 2.6.1.2). Genes: N300_03875 (A0A091IGM0)
  L-alanine + 2-oxoglutarate = pyruvate + L-glutamate [RHEA:19453]
